Organism: Brassica rapa
Source: MapMan bin assignment (PLAZA 5.0)

Subgroup 1 (1):
BraA01t03406Z

MapMan bin: Protein homeostasis > ubiquitin-proteasome system > ubiquitin-fold protein conjugation > HUB conjugation
Identifier: 19.2.2.4
Parent bin: Protein homeostasis > ubiquitin-proteasome system > ubiquitin-fold protein conjugation
Child terms with annotated genes: Protein homeostasis > ubiquitin-proteasome system > ubiquitin-fold protein conjugation > HUB conjugation > ubiquitin-fold protein (HUB) (1)
